Organism: Amycolatopsis orientalis. Proteins placed by automatic annotation (unreviewed entries).

Sub-pathway: L-ectoine from L-aspartate 4-semialdehyde
Step 1 of 3: diaminobutyrate--2-oxoglutarate transaminase (EC 2.6.1.76). Genes: SD37_03560 (A0A193BRL5)
  L-2,4-diaminobutanoate + 2-oxoglutarate = L-aspartate 4-semialdehyde + L-glutamate [RHEA:11160]
Step 2 of 3: diaminobutyrate acetyltransferase (EC 2.3.1.178). Genes: ectA (SD37_03555, A0A193BRK1)
  L-2,4-diaminobutanoate + acetyl-CoA = (2S)-4-acetamido-2-aminobutanoate + CoA + H(+) [RHEA:16901]
Step 3 of 3: ectoine synthase (EC 4.2.1.108). Genes: ectC (SD37_03565, A0A193BRJ2)
  (2S)-4-acetamido-2-aminobutanoate = L-ectoine + H2O [RHEA:17281]

Pathway: ectoine biosynthesis (amine and polyamine biosynthesis) in Amycolatopsis orientalis.
